Organism: Geomicrobium halophilum. Proteins placed by automatic annotation (unreviewed entries).

Sub-pathway: CoA from (R)-pantothenate
Step 1 of 5: pantothenate kinase (EC 2.7.1.33). Genes: coaX (HNR44_003574, A0A841PXS2)
  (R)-pantothenate + ATP = (R)-4'-phosphopantothenate + ADP + H(+) [RHEA:16373]
Step 3 of 5: phosphopantothenoylcysteine decarboxylase (EC 4.1.1.36); phosphopantothenate--cysteine ligase (CTP) (EC 6.3.2.5). Genes: coaBC (HNR44_001299, A0A841PKP9)
  N-[(R)-4-phosphopantothenoyl]-L-cysteine + H(+) = (R)-4'-phosphopantetheine + CO2 [RHEA:16793]
  (R)-4'-phosphopantothenate + L-cysteine + CTP = N-[(R)-4-phosphopantothenoyl]-L-cysteine + CMP + diphosphate + H(+) [RHEA:19397]
Step 4 of 5: pantetheine-phosphate adenylyltransferase (EC 2.7.7.3). Genes: coaD (HNR44_001353, A0A841PNP9)
  (R)-4'-phosphopantetheine + ATP + H(+) = 3'-dephospho-CoA + diphosphate [RHEA:19801]
Step 5 of 5: dephospho-CoA kinase (EC 2.7.1.24). Genes: coaE (HNR44_000153, A0A841PKJ9)
  3'-dephospho-CoA + ATP = ADP + CoA + H(+) [RHEA:18245]

Pathway: coenzyme A biosynthesis (cofactor biosynthesis) in Geomicrobium halophilum.
